Glycerol degradation via glycerol kinase pathway in Eubacterium uniforme

Class: Polyol metabolism. Proteins placed by automatic annotation (unreviewed entries).

Sub-pathway: sn-glycerol 3-phosphate from glycerol
Step 1 of 1: glycerol kinase (EC 2.7.1.30). Genes: glpK (SAMN02745111_01730, A0A1T4VVM2)
  glycerol + ATP = sn-glycerol 3-phosphate + ADP + H(+) [RHEA:21644]
